Organism: Paenirhodobacter enshiensis. Proteins placed by automatic annotation (unreviewed entries).

Member: enoyl-[acyl-carrier-protein] reductase (NADH) (EC 1.3.1.9). Genes: CG50_08285 (A0A086XRR2), CG50_14750 (A0A086Y1J7)
  a 2,3-saturated acyl-[ACP] + NAD(+) = a (2E)-enoyl-[ACP] + NADH + H(+) [RHEA:10240]
Member: beta-ketoacyl-[acyl-carrier-protein] synthase III (EC 2.3.1.180). Genes: fabH (CG50_03315, A0A086Y902)
  malonyl-[ACP] + acetyl-CoA + H(+) = 3-oxobutanoyl-[ACP] + CO2 + CoA [RHEA:12080]
Member: 3-hydroxyacyl-[acyl-carrier-protein] dehydratase (EC 4.2.1.59). Genes: CG50_14740 (A0A086Y1J5)
  a (3R)-hydroxyacyl-[ACP] = a (2E)-enoyl-[ACP] + H2O [RHEA:13097]
Member: 3-oxoacyl-[acyl-carrier-protein] reductase (EC 1.1.1.100). Genes: CG50_14165 (A0A086Y1A6)
  a (3R)-hydroxyacyl-[ACP] + NADP(+) = a 3-oxoacyl-[ACP] + NADPH + H(+) [RHEA:17397]
Member: beta-ketoacyl-[acyl-carrier-protein] synthase I (EC 2.3.1.41); beta-ketoacyl-[acyl-carrier-protein] synthase II (EC 2.3.1.179). Genes: CG50_14180 (A0A086Y1A9)
  a fatty acyl-[ACP] + malonyl-[ACP] + H(+) = a 3-oxoacyl-[ACP] + holo-[ACP] + CO2 [RHEA:22836]
  (9Z)-hexadecenoyl-[ACP] + malonyl-[ACP] + H(+) = 3-oxo-(11Z)-octadecenoyl-[ACP] + holo-[ACP] + CO2 [RHEA:55040]
Other members. Genes: acpP (CG50_14170, A0A086Y1A7), CG50_15010 (A0A086Y1P4)

Pathway: fatty acid biosynthesis (lipid metabolism) in Paenirhodobacter enshiensis.
